Organism: Prunus persica
Source: PpersicaCyc enzyme list, placed on PMN pathways by enzyme name (computationally predicted pathway/genome database)

Reactions in order:
1. 2 geranylgeranyl diphosphate => prephytoene diphosphate + diphosphate (EC 2.5.1.32)
   no enzyme is linked to this step in the database
2. prephytoene diphosphate => 15-cis-phytoene + diphosphate (EC 2.5.1.32)
   no enzyme is linked to this step in the database
3. 15-cis-phytoene + a plastoquinone => 15,9'-di-cis-phytofluene + a plastoquinol
   enzyme: 15-cis phytoene desaturase, encoded by Prupe.6G043200, Prupe.1G174100
   enzyme: 15-cis-phytoene desaturase, encoded by Prupe.8G168300
4. 15,9'-di-cis-phytofluene + a plastoquinone => 9,15,9'-tri-cis-ζ-carotene + a plastoquinol
   enzyme: 15-cis phytoene desaturase, encoded by Prupe.6G043200, Prupe.1G174100
   enzyme: 15-cis-phytoene desaturase, encoded by Prupe.8G168300
5. 9,15,9'-tri-cis-ζ-carotene <=> 9,9'-di-cis-ζ-carotene (EC 5.2.1.12; spontaneous)
   enzyme: zeta-carotene isomerase, encoded by Prupe.1G177500
6. 9,9'-di-cis-ζ-carotene + an electron-transfer quinone => 7,9,9'-cis-neurosporene + an electron-transfer quinol
   no enzyme is linked to this step in the database
7. 7,9,9'-cis-neurosporene + an electron-transfer quinone => prolycopene + an electron-transfer quinol
   no enzyme is linked to this step in the database
8. prolycopene => all-trans-lycopene (EC 5.2.1.13)
   enzyme: prolycopene isomerase, encoded by Prupe.1G581000, Prupe.7G089400
9. all-trans-lycopene => γ-carotene (EC 5.5.1.19)
10. γ-carotene => β-carotene (EC 5.5.1.19)
11. β-carotene + dioxygen + 2 reduced ferredoxin [iron-sulfur] cluster + 2 H+ => β-cryptoxanthin + H2O + 2 oxidized ferredoxin [iron-sulfur] cluster (EC 1.14.99.-)
   enzyme: Beta-carotene 3-hydroxylase, encoded by Prupe.6G049800, Prupe.5G201800, Prupe.5G105100, Prupe.5G133900, Prupe.2G300800, Prupe.7G160800
12. β-cryptoxanthin + dioxygen + 2 reduced ferredoxin [iron-sulfur] cluster + 2 H+ => zeaxanthin + H2O + 2 oxidized ferredoxin [iron-sulfur] cluster (EC 1.14.99.-)
   no enzyme is linked to this step in the database
13. H+ + antheraxanthin + L-ascorbate => zeaxanthin + dehydroascorbate + H2O (EC 1.10.99.3)
   enzyme: violaxanthin de-epoxidase, encoded by Prupe.6G356100, Prupe.6G168900
   follows step 14
14. zeaxanthin + 2 reduced ferredoxin [iron-sulfur] cluster + 2 H+ + dioxygen => antheraxanthin + 2 oxidized ferredoxin [iron-sulfur] cluster + H2O (EC 1.14.13.90)
   enzyme: zeaxanthin epoxidase, encoded by Prupe.2G004400, Prupe.6G154100, Prupe.7G133100, Prupe.8G046000, Prupe.8G167400, Prupe.2G004500
15. H+ + violaxanthin + L-ascorbate => antheraxanthin + dehydroascorbate + H2O (EC 1.10.99.3)
   enzyme: violaxanthin de-epoxidase, encoded by Prupe.6G356100, Prupe.6G168900
   follows step 16
16. antheraxanthin + 2 reduced ferredoxin [iron-sulfur] cluster + 2 H+ + dioxygen => violaxanthin + 2 oxidized ferredoxin [iron-sulfur] cluster + H2O (EC 1.14.13.90)
   enzyme: antheraxanthin epoxidase, encoded by Prupe.2G004400, Prupe.6G154100, Prupe.7G133100, Prupe.8G046000, Prupe.8G167400, Prupe.2G004500
   follows step 14
17. all-trans-lycopene => δ-carotene (EC 5.5.1.18)
18. δ-carotene => α-carotene (EC 5.5.1.19)
19. H+ + α-carotene + NADPH + dioxygen => zeinoxanthin + NADP+ + H2O (EC 1.14.99)
20. zeinoxanthin + a reduced [NADPH-hemoprotein reductase] + dioxygen => lutein + an oxidized [NADPH-hemoprotein reductase] + H2O (EC 1.14.14.158)

Genes (20): Prupe.6G043200, Prupe.1G174100, Prupe.8G168300, Prupe.1G177500, Prupe.1G581000, Prupe.7G089400, Prupe.6G049800, Prupe.5G201800, Prupe.5G105100, Prupe.5G133900, Prupe.2G300800, Prupe.7G160800, Prupe.6G356100, Prupe.6G168900, Prupe.2G004400, Prupe.6G154100, Prupe.7G133100, Prupe.8G046000, Prupe.8G167400, Prupe.2G004500

This is the pathway superpathway of carotenoid biosynthesis in plants

Identifier: CAROTENOID-PWY
Pathway class: Carotenoid Biosynthesis
Sub-pathways: violaxanthin, antheraxanthin and zeaxanthin interconversion; trans-lycopene biosynthesis II (oxygenic phototrophs and green sulfur bacteria); zeaxanthin biosynthesis
Linked pathways: geranylgeranyl diphosphate -> geranylgeranyl diphosphate biosynthesis; δ-carotene -> lactucaxanthin biosynthesis; trans-neoxanthin -> abscisic acid biosynthesis
Evidence in the reference record: computational

Summary (from the reference record of this pathway):
General information: Carotenoids with cyclic ends are integral constituents of plants, algae and cyanobacteria photosynthetic reaction centers. Animals, including humans, cannot synthesize carotenoids, although they are an essential source of retinoids and vitamin A. These isoprenoids pigments are lipid-soluble and are involved in a variety of functions including: protection against photooxidative stress through energy-dissipation of excess light absorbed by the antenna pigments; light-harvest for photosynthesis; the prominent lutein, as well as zeaxanthin, are involved in the reduction of cataract and macular degeneration; others are exploited as coloring agents in flowers and fruits to attract pollinators (and in industry as food colorant) and agents of seed dispersal; finally they are precursors for the plant growth hormone abscisic acid and vitamin A (for a succinct review of the applications of carotenoids, see [PMID 15012246]). Carotenoids are C40 isoprenoids which consist of eight isoprene units and can be divided in two major groups: carotene and xanthophylls. Carotenes are linear or cyclized hydrocarbons such as lycopene, α-carotene and β-carotene. Xanthophylls are oxygenated derivatives (epoxy, keto or hydroxyl groups) of carotenes; for example: lutein, zeaxanthin. The carotenoid composition varies from species to species; the concentration and composition of xanthophylls are affected by light intensity and the accumulation of specific carotenoids in fruit and flower chromoplasts is a highly, developmentally regulated process [PMID 12232210, 8485401]. Important carotenoids variations are observed during fruit ripening (for review, see [PMID 10205893]). Higher plant chloroplasts typically accumulate lutein, β-carotene, violaxanthin and neoxanthin in the thylakoid membrane-bound photosystems [PMID 1885603]. β-Carotene is generally found in the reaction center where it plays a critical photoprotective role by quenching triplet chlorophyll and singlet oxygen, and can undergo rapid degradation during photooxidation. Adjacent to the reaction centers, in the core complex proteins, β-carotene and lutein can be found [PMID 1885603, 8444169]. Finally, the surrounding antenna complexes contain xanthophylls (lutein, violaxanthin and neoxanthin) [PMID 1885603, 8444169]. In the chromoplasts of ripening fruits and flower petals, and in the chloroplasts of senescing leaves, the carotenoids are found in membranes or in oil bodies or other structures within the stroma. This pathway: The carotenoid pigments are synthesized in the plastids of plants where it is derived from the pathways of isoprenoid biosynthesis (for review, see [PMID 15012246]). More specifically, the first committed step of carotenoid biosynthesis is that of the formation of phytoene from geranylgeranyl diphosphate, obtained from the superpathway of geranylgeranyl diphosphate biosynthesis II (via MEP). This conversion is in fact a two-step reaction catalyzed by the enzyme phytoene synthase. Phytoene then undergoes a series of four desaturation reactions leading to the formation of all-trans-lycopene via all-trans phytofluene, all-trans-ζ-carotene, all-trans neurosporene. Although the desaturation steps use all-trans compounds in bacteria, plants accumulate small amounts of cis-carotenes indicative of additional cis-to-trans isomerization steps (see note below). An important branch-point in the biosynthesis of carotenoids lies in the cyclization of the linear, pink all-trans-lycopene into carotenes with all-β-, all-ε- or mixed β and ε rings. Carotenoids with two ε rings are, however, rarely observed in plants and algae, and, when detected, are usually found in trace amounts; lettuce is a rare example of plants known to accumulate substantial amounts of bicyclic ε ring carotenoids (see lactucaxanthin biosynthesis). The cyclization reaction are catalyzed by lycopene β- or ε-cyclases. These cyclases all share an amino acid sequence signature that is conserved in those enzymes and binds dinucleotides such as FAD and NADP [PMID 8837512], but otherwise share little resemblance. The formation of α-carotene from lycopene is likely to proceed by the addition of a β-ring to δ-carotene. The alternative route (addition of an ε-ring to γ-carotene) appears unlikely as the ε-cyclase does not seem to be able to add a second ε ring to the monocyclic δ-carotene [PMID 8837512]. Finally, the carotenes are oxygenated in various ways (hydroxylation, epoxydation, de-epoxidation) to form xanthophylls which comprise most of the carotenoid pigments in the thylakoid membrane of plants. Hydroxylations play an important role in the oxygenation of carotenes and are catalyzed by hydroxylases acting specifically onto β or ε rings. It has been postulated that the regulation of ε-cyclase, possibly through control of gene expression, determines xanthophylls composition in leaves and other plant tissues, since its products (δ-carotene) is destined to the α-carotene branch [PMID 10205893]. In photosynthetic tissues, carotenoids generally occur as their stable trans configuration. For neoxanthin, however, it would appear that the 9'-cis isomer: 9'-cis-neoxanthin, is favored in photosynthetic tissues, while trans-neoxanthin preferentially accumulates in non-photosynthetic plant tissues or plants grown in the dark or under low light conditions [PMID 11029576]. It has been postulated that a Δ9'-neoxanthin isomerase may exist in spinach [PMID 10725601]; moreover, while both isomers were detected during the characterization of the tomato neoxanthin synthase, the authors deemed the isomerization unlikely to be due to the activity of the enzyme per se [PMID 11029576]. Important note on cis-to-trans isomerization for plants carotenoid biosynthesis: The carotenoid biosynthesis pathway is shown here with all its compounds in their trans configuration. Recent data suggests, however, that carotenoid biosynthesis in plants proceeds via the cis-to-trans isomerization of various carotenes during the desaturation process [PMID 11884678, 11884677, 15557094]. A number of plant enzyme with carotenoid isomerase activity have been described that can catalyze various cis-to-trans isomerization reactions exemplified by: prolycopene => all-trans-lycopene.
